One subsystem of Streptomyces lividans TK24 (jmcamza/biotech-strains-gems), a genome-scale metabolic model of Streptomyces lividans TK24: 16 reactions and 9 genes.
The model file names no subsystems; reactions are grouped by the subsystem or pathway that their identifiers have in BiGG, VMH, KEGG or MetaCyc, so a group may be only a fragment of its pathway.

1. Acetyl CoA C acyltransferase  decanoyl CoA, EC 2.3.1.16
   Acetyl-CoA + Decanoyl CoA <-> 3-Oxododecanoyl-CoA + CoA  (cytosol)
   Genes: WP_003975732.1

2. Acetyl CoA C acyltransferase  dodecanoyl CoA
   Acetyl-CoA + Dodecanoyl CoA n C120CoA <-> 3-Oxotetradecanoyl-CoA + CoA  (cytosol)
   Genes: WP_003975732.1

3. Acyl CoA dehydrogenase  2 methylbutnoyl CoA, EC 1.3.99.2
   O2 + 2 2-Methylbutanoyl-CoA -> 2 H2O + 2 Trans-2-Methylbut-2-enoyl-CoA  (cytosol)
   Genes: WP_003976021.1

4. Acyl CoA dehydrogenase  decanoyl CoA, EC 1.1.1, 1.3.99.3
   NAD+ + Decanoyl CoA <-> Trans-Dec-2-enoyl-CoA + H+ + NADH  (cytosol)
   Genes: WP_003975760.1 or WP_003977124.1

5. Acyl CoA dehydrogenase  dodecanoyl CoA
   NAD+ + Dodecanoyl CoA n C120CoA <-> H+ + NADH + Trans Dodec 2 enoyl CoA  (cytosol)
   Genes: WP_003975760.1 or WP_003977124.1

6. Fatty acid  CoA ligase  Iso C140
   ATP + CoA + Fatty acid (Iso-C14:0) -> AMP + Diphosphate + Iso C140 CoA  (cytosol)
   Genes: WP_003972177.1 or WP_003972729.1

7. 1 acylglycerol 3 phosphate O acyltransferase
   0.1 Palmitoyl-CoA (n-C16:0CoA) + 0.03 Tetradecanoyl-CoA (n-C14:0CoA) + 0.01 1 Acyl sn glycerol 3 phsophate + 0.07 Iso C170 CoA + 0.17 Anteiso C170 CoA + 0.01 Iso C140 CoA + 0.2 Iso C150 CoA + 0.34 Anteiso C150 CoA + 0.05 Iso C160 CoA + 0.03 Stearyl CoA n C180CoA <-> CoA + 0.01 1 2 diacyl sn glycerol 3 phosphate  (cytosol)

8. Phosphatidic acid phosphatase
   H2O + 0.01 1 2 diacyl sn glycerol 3 phosphate -> Phosphate + 0.01 1 2 diacylglycerol  (cytosol)

9. UDP glucosyltransferase  diglucosyl
   2 UDPglucose + 0.01 1 2 diacylglycerol -> 2 H+ + 2 UDP + 0.01 Diglucosyl 1 2 diacylglycerol  (cytosol)
   Genes: WP_003977705.1

10. Glycerol 3 phosphate O acyltransferase
   Glycerol 3-phosphate + 0.1 Palmitoyl-CoA (n-C16:0CoA) + 0.03 Tetradecanoyl-CoA (n-C14:0CoA) + 0.07 Iso C170 CoA + 0.17 Anteiso C170 CoA + 0.01 Iso C140 CoA + 0.2 Iso C150 CoA + 0.34 Anteiso C150 CoA + 0.05 Iso C160 CoA + 0.03 Stearyl CoA n C180CoA -> CoA + 0.01 1 Acyl sn glycerol 3 phsophate  (cytosol)

11. Fatty acid  CoA ligase  anteiso C150
   ATP + CoA + Fatty acid (Anteiso-C15:0) -> AMP + Diphosphate + Anteiso C150 CoA  (cytosol)
   Genes: WP_003972177.1 or WP_003972729.1

12. Fatty acid  CoA ligase  Iso C150
   ATP + CoA + Fatty acid (Iso-C15:0) -> AMP + Diphosphate + Iso C150 CoA  (cytosol)
   Genes: WP_003972177.1 or WP_003972729.1

13. Fatty acid  CoA ligase  Iso C160
   ATP + CoA + Fatty acid (iso-C16:0) -> AMP + Diphosphate + Iso C160 CoA  (cytosol)
   Genes: WP_003972177.1 or WP_003972729.1

14. Fatty acid  CoA ligase  anteiso C170
   ATP + CoA + Fatty acid (Anteiso-C17:0) -> AMP + Diphosphate + Anteiso C170 CoA  (cytosol)
   Genes: WP_003972177.1 or WP_003972729.1

15. Fatty acid  CoA ligase  Iso C170
   ATP + CoA + Fatty acid (Iso-C17:0) -> AMP + Diphosphate + Iso C170 CoA  (cytosol)
   Genes: WP_003972177.1 or WP_003972729.1

16. B-ketoacyl synthetase (n-C14:0), EC 2.3.1.41
   Acetyl-CoA + 17 H+ + 6 Malonyl-CoA + 12 NADPH -> 6 CO2 + 7 CoA + 5 H2O + 12 NADP+ + Tetradecanoate (n-C14:0)  (cytosol)
   Genes: WP_003973135.1 and WP_003975567.1

Genes: WP_003975732.1, WP_003976021.1, WP_003975760.1, WP_003977124.1, WP_003972177.1, WP_003972729.1, WP_003973135.1, WP_003975567.1, WP_003977705.1

Subsystem: Lipids